Central Metabolism in Tumebacillus flagellatus GST4
Subsystem of EMBL GEMs Tumebacillus flagellatus GST4, a genome-scale metabolic model of Tumebacillus flagellatus GST4. It holds 5 reactions and 8 genes.
The model file names no subsystems; reactions are grouped by the subsystem or pathway that their identifiers have in BiGG, VMH, KEGG or MetaCyc, so a group may be only a fragment of its pathway.

1. Gamma-hydroxybutyrate dehydrogenase (NADPH) (GHBDHy), EC 1.1.1.-, 1.1.1.
   H+ + Nicotinamide adenine dinucleotide phosphate - reduced + Succinic semialdehyde <-> Gamma-hydroxybutyrate + Nicotinamide adenine dinucleotide phosphate  (cytosol)
   Genes: WP_038083383.1

2. Isobutyryl-CoA mutase (IBTMr), EC 5.4.99.13
   Butanoyl-CoA <-> Isobutyryl-CoA  (cytosol)
   Genes: WP_038090538.1 and WP_038090540.1

3. Inositol 2-dehydrogenase (INS2D), EC 1.1.1.18
   Myo-Inositol + Nicotinamide adenine dinucleotide -> H+ + Nicotinamide adenine dinucleotide - reduced + 2-Inosose  (cytosol)
   Genes: WP_038093498.1

4. 3-oxoacid CoA-transferase (Succinyl-CoA: acetoacetate) (OCOAT1), EC 2.8.3.5
   Acetoacetate + Succinyl-CoA -> Acetoacetyl-CoA + Succinate  (cytosol)
   Genes: WP_038094655.1 or (WP_038086345.1 and WP_038086423.1)

5. Pyruvate,phosphate dikinase. (PPDK), EC 2.7.9.1
   ATP + Phosphate + Pyruvate -> AMP + H+ + Phosphoenolpyruvate + Diphosphate  (cytosol)
   Genes: WP_038086234.1